Biotin biosynthesis in Acidiphilium multivorum AIU301

Genome GCF_000202835.1 (Alphaproteobacteria); 6 of 8 orthologous groups present.

- UbiE, Ubiquinone/menaquinone biosynthesis C-methylase UbiE/MenG (COG2226): ACMV_RS01320 (WP_007422145.1, 284 aa), ACMV_RS02610 (WP_035185074.1, 204 aa), ACMV_RS03905 (WP_013639622.1, 287 aa), ACMV_RS07635 (WP_013640044.1, 257 aa), ACMV_RS08840 (WP_011942444.1, 249 aa), ACMV_RS09115 (WP_013640208.1, 235 aa), ACMV_RS12045 (WP_007421649.1, 237 aa), ACMV_RS13075 (WP_231844415.1, 188 aa), ACMV_RS13570 (WP_007424359.1, 208 aa)
- BioF, 7-keto-8-aminopelargonate synthetase (COG0156; EC 2.3.1.47): ACMV_RS00320 (WP_007424802.1, 408 aa), ACMV_RS09530 (WP_013640280.1, 403 aa), ACMV_RS10495 (WP_013640426.1, 381 aa)
  6-carboxyhexanoyl-[ACP] + L-alanine + H(+) = (8S)-8-amino-7-oxononanoate + holo-[ACP] + CO2
- BioA, Adenosylmethionine-8-amino-7-oxononanoate aminotransferase (COG0161; EC 2.6.1.62): ACMV_RS03050 (WP_011941595.1, 458 aa), ACMV_RS10505 (WP_013640427.1, 418 aa), ACMV_RS10990 (WP_012039728.1, 441 aa)
  (8S)-8-amino-7-oxononanoate + S-adenosyl-L-methionine = S-adenosyl-4-methylsulfanyl-2-oxobutanoate + (7R,8S)-7,8-diammoniononanoate
- BioD, Dethiobiotin synthetase (COG0132; EC 6.3.3.3): ACMV_RS10490 (WP_007423276.1, 223 aa)
  (7R,8S)-7,8-diammoniononanoate + CO2 + ATP = (4R,5S)-dethiobiotin + ADP + phosphate + 3 H(+)
- BioB, Biotin synthase (COG0502; EC 2.8.1.6): ACMV_RS10500 (WP_012039684.1, 325 aa)
  (4R,5S)-dethiobiotin + (sulfur carrier)-SH + 2 reduced [2Fe-2S]-[ferredoxin] + 2 S-adenosyl-L-methionine = (sulfur carrier)-H + biotin + 2 5'-deoxyadenosine + 2 L-methionine + 2 oxidized [2Fe-2S]-[ferredoxin]
- BirA2, Biotin-protein ligase (COG0340; EC 6.3.4.15): ACMV_RS04720 (WP_007422401.1, 242 aa)
  biotin + L-lysyl-[protein] + ATP = N(6)-biotinyl-L-lysyl-[protein] + AMP + diphosphate + H(+)
Not found in this genome: CypX (COG2124), BioW (COG1424)
